Organism: Trichococcus palustris. Proteins placed by automatic annotation (unreviewed entries).

Member: coproporphyrinogen III oxidase (coproporphyrin-forming) (EC 1.3.3.15). Genes: Tpal_1443 (A0A143YIT4)
  coproporphyrinogen III + 3 O2 = coproporphyrin III + 3 H2O2 [RHEA:43436]

Pathway: protoheme biosynthesis (porphyrin-containing compound metabolism) in Trichococcus palustris.
